# Nitrogen metabolism - Mycolicibacterium vanbaalenii
KEGG pathway mva00910
Organism: Mycolicibacterium vanbaalenii (Prokaryotes > Bacteria > Actinomycetota > Mycolicibacterium)
Projected from a reference pathway through KEGG orthologs, so not all of it need apply to this organism.
Class: Metabolism > Energy metabolism

The biological process of the nitrogen cycle is a complex interplay among different microorganisms catalyzing different reactions, where nitrogen is found in various oxidation states ranging from +5 in nitrate to -3 in ammonia. The core nitrogen cycle involves four reduction pathways and two oxidation pathways. Nitrogen fixation is the process of reducing atmospheric molecular nitrogen to ammonia, a biologically useful reduced form incorporated into amino acids and other vital compounds. The ability of fixing atmospheric nitrogen by the nitrogenase enzyme complex is present in restricted prokaryotes (diazotrophs). The other reduction pathways are assimilatory nitrate reduction and dissimilatory nitrate reduction both for conversion to ammonia, and denitrification. Denitrification is a respiration in which nitrate or nitrite is reduced as a terminal electron acceptor under low oxygen or anoxic conditions, producing gaseous nitrogen compounds (N2, NO and N2O) to the atmosphere. The two oxidation pathways are nitrification and anaerobic ammonium oxidation (anammox). Nitrification is the oxidation of ammonia (NH3) with oxygen into nitrite followed by the oxidation of nitrite into nitrate. The first step is performed by ammonia-oxidizing microorganisms (e.g., Nitrosomonas and Nitrosococcus) and the second step by nitrite-oxidizing microorganisms (e.g., Nitrobacter). Anammox is a biochemical process of oxidizing ammonium (NH4+) into dinitrogen gas (N2) using nitrite as an electron acceptor. It occurs in the anammoxosome, a membrane bound compartment inside the cytoplasm, of anammox bacteria (e.g., Planctomycetes).

Dissimilatory nitrate reduction, nitrate => ammonia (module M00530, complete in this genome):
1. Nitrate => Nitrite. Nitrite + Acceptor + H2O <=> Nitrate + Reduced acceptor (R00798, EC 1.7.99.-). Catalysed by nitrate reductase / nitrite oxidoreductase, alpha subunit: Mvan_4546; nitrate reductase / nitrite oxidoreductase, beta subunit: Mvan_4545; nitrate reductase gamma subunit: Mvan_4543. Alternatively: Nitrate + Hydroquinone <=> Nitrite + Quinone + H2O (R09497, EC 1.7.5.1). Catalysed by nitrate reductase / nitrite oxidoreductase, alpha subunit: Mvan_4546; nitrate reductase / nitrite oxidoreductase, beta subunit: Mvan_4545; nitrate reductase gamma subunit: Mvan_4543.
2. Nitrite => Ammonia. Ammonia + 3 NAD+ + 2 H2O <=> Nitrite + 3 NADH + 3 H+ (R00787, EC 1.7.1.15, 1.7.1.4). Catalysed by nitrite reductase (NADH) large subunit: Mvan_0297; nitrite reductase (NADH) small subunit: Mvan_0298; nitrite reductase [NAD(P)H] small subunit: Mvan_3495; nitrite reductase [NAD(P)H] large subunit: Mvan_3494.

Denitrification, nitrate => nitrogen (module M00529, partly present):
1. Nitrate <=> Nitrite. Reaction R00798 (Mvan_4546, Mvan_4545, Mvan_4543), as in step 1 of module M00530.
2. Nitrite => Nitric oxide. Nitric oxide + H2O + Ferricytochrome c <=> Nitrite + Ferrocytochrome c + H+ (R00783, EC 1.7.2.1). Catalysed by nitrite reductase (NO-forming): Mvan_3626. Alternatively: Nitric oxide + H2O + Oxidized azurin <=> Nitrite + Reduced azurin + H+ (R00785, EC 1.7.2.1). Catalysed by nitrite reductase (NO-forming): Mvan_3626.
3. Nitric oxide => Nitrous oxide. Reaction R00294. No gene is listed for this step.
4. Nitrous oxide => Nitrogen. Reaction R02804. No gene is listed for this step.

Further reactions:
- Nitrite => Ammonia. Ammonia + 3 NADP+ + 2 H2O <=> Nitrite + 3 NADPH + 3 H+ (R00789, EC 1.7.1.4). Catalysed by nitrite reductase [NAD(P)H] small subunit: Mvan_3495; nitrite reductase [NAD(P)H] large subunit: Mvan_3494.
- Carbamoyl phosphate => Carbamate. ATP + Carbamate <=> ADP + Carbamoyl phosphate (R01395, EC 2.7.2.2). Catalysed by carbamate kinase: Mvan_1389.
- Ammonia => L-Glutamine. ATP + L-Glutamate + Ammonia <=> ADP + Orthophosphate + L-Glutamine (R00253, EC 6.3.1.2). Catalysed by glutamine synthetase: Mvan_0611, Mvan_0612, Mvan_1603, Mvan_1850, Mvan_2278, Mvan_2920, Mvan_3585, Mvan_3598, Mvan_4030, Mvan_5509.
- L-Glutamate <=> Ammonia. L-Glutamate + NAD+ + H2O <=> 2-Oxoglutarate + Ammonia + NADH + H+ (R00243, EC 1.4.1.2). Catalysed by glutamate dehydrogenase: Mvan_4069.
- L-Glutamate <=> Ammonia. L-Glutamate + NADP+ + H2O <=> 2-Oxoglutarate + Ammonia + NADPH + H+ (R00248, EC 1.4.1.13, 1.4.1.4). Catalysed by glutamate dehydrogenase (NADP+): Mvan_4804; glutamate synthase (NADPH) large chain: Mvan_2822, Mvan_5698; glutamate synthase (NADPH) small chain: Mvan_2823, Mvan_5697.
- L-Glutamine => L-Glutamate. 2 L-Glutamate + NADP+ <=> L-Glutamine + 2-Oxoglutarate + NADPH + H+ (R00114, EC 1.4.1.13). Catalysed by glutamate synthase (NADPH) large chain: Mvan_2822, Mvan_5698; glutamate synthase (NADPH) small chain: Mvan_2823, Mvan_5697.
- CO2 => HCO3-. HCO3- + H+ <=> CO2 + H2O (R10092, EC 4.2.1.1). Catalysed by carbonic anhydrase: Mvan_4424, Mvan_5345.
- HCO3- + Cyanate => Carbamate. Cyanate + H+ + HCO3- <=> CO2 + Carbamate (R03546, EC 4.2.1.104). Catalysed by cyanate lyase: Mvan_2755.
- 2-Nitropropane => Nitrite. Ethylnitronate + Oxygen + Reduced FMN <=> Acetaldehyde + Nitrite + FMN + H2O (R00025, EC 1.13.12.16). Catalysed by nitronate monooxygenase: Mvan_0347, Mvan_4389, Mvan_4537.

Other genes on the map:
- Mvan_4547: major facilitator superfamily MFS_1 [K02575]

Modules complete in this genome:
- Dissimilatory nitrate reduction, nitrate => ammonia (M00530)
